Phospholipid metabolism in Marihabitans asiaticum

Class: Lipid metabolism. Proteins placed by automatic annotation (unreviewed entries).

Other members. Genes: FB557_2661 (A0A560W6M3), FB557_2311 (A0A560W7U9)
